Organism: Mus musculus (translated from human by orthology)
Evidence: text mining, prediction, high-throughput screens or automatic expansion of pathway diagrams; not curated as such by hand

Text-mined or predicted regulation:
Hmga2 (High mobility group protein HMGI-C) induces transcription of [this gene product] [ExTRI; PMID 18212049]
Wt1 induces transcription of [this gene product] [ExTRI; PMID 11573961]
Transcription factors without a cited paper, each regulates transcription of [this gene product]: Cebpa, Foxa1, Gata3, Hnf4a, Spi1, Stat1, Tfap2c [PAZAR, DoRothEA confidence D]; Ctcf [ENCODE-proximal, PAZAR, DoRothEA confidence D]; Egr1 [JASPAR, PAZAR, DoRothEA confidence C]; Twist1 [ARACNe-GTEx, ReMap, DoRothEA confidence C]; Zzz3 [ReMap, DoRothEA confidence D]

Target: Igfbp4
Identifier: P47879
Protein name: Insulin-like growth factor-binding protein 4